Organism: Salinirubellus salinus ZS-35-S2, genome GCF_025231485.1 (Euryarchaeota); 5 of 9 orthologous groups of one pathway present.

- FolE2, GTP cyclohydrolase II (COG1469; EC 3.5.4.16): N0B31_RS04410 (WP_260594629.1, 323 aa)
- NIF3, GTP cyclohydrolase II (COG0327; EC 3.5.4.16): N0B31_RS04070 (WP_260594565.1, 254 aa)
- FolP, Dihydropteroate synthase (COG0294; EC 2.5.1.15): N0B31_RS01885 (WP_260594094.1, 828 aa), N0B31_RS06815 (WP_260595114.1, 380 aa), N0B31_RS21090 (WP_260593626.1, 809 aa)
- FolC, Folylpolyglutamate synthase/Dihydrofolate synthase (COG0285; EC 6.3.2.12;EC 6.3.2.17): N0B31_RS00305 (WP_260593731.1, 342 aa), N0B31_RS01885 (WP_260594094.1, 828 aa), N0B31_RS21090 (WP_260593626.1, 809 aa), N0B31_RS21435 (WP_260593691.1, 389 aa)
- FolA, Dihydrofolate reductase (COG0262; EC 1.5.1.3): N0B31_RS09535 (WP_260643631.1, 169 aa)
Not found in this genome: FolE (COG0302), PhoA (COG1785), FolB (COG1539), FolK (COG0801)

Pathway or system: Folate biosynthesis.
